Pathway: Valine, leucine and isoleucine degradation - Dickeya fangzhongdai DSM 101947
KEGG pathway dfn00280
Organism: Dickeya fangzhongdai DSM 101947 (Prokaryotes > Bacteria > Enterobacteria > Dickeya)
Projected from a reference pathway through KEGG orthologs, so not all of it need apply to this organism.
Class: Metabolism > Amino acid metabolism

Reactions
  L-Leucine <=> 4-Methyl-2-oxopentanoate. L-Leucine + 2-Oxoglutarate <=> 4-Methyl-2-oxopentanoate + L-Glutamate (R01090, EC 2.6.1.42). Catalysed by branched-chain amino acid aminotransferase: CVE23_12365, CVE23_21115.
  Enzyme N6-(dihydrolipoyl)lysine => Enzyme N6-(lipoyl)lysine. Enzyme N6-(dihydrolipoyl)lysine + NAD+ <=> Enzyme N6-(lipoyl)lysine + NADH + H+ (R07618, EC 1.8.1.4). Catalysed by dihydrolipoyl dehydrogenase: lpdA (CVE23_18730).
  2-Methylbut-2-enoyl-CoA => (2S,3S)-3-Hydroxy-2-methylbutanoyl-CoA. (2S,3S)-3-Hydroxy-2-methylbutanoyl-CoA <=> 2-Methylbut-2-enoyl-CoA + H2O (R04204, EC 4.2.1.17). Catalysed by 3-hydroxyacyl-CoA dehydrogenase / enoyl-CoA hydratase / 3-hydroxybutyryl-CoA epimerase: CVE23_15005; 3-hydroxyacyl-CoA dehydrogenase / enoyl-CoA hydratase / 3-hydroxybutyryl-CoA epimerase / enoyl-CoA isomerase: CVE23_01060.
  (2S,3S)-3-Hydroxy-2-methylbutanoyl-CoA <=> 2-Methylacetoacetyl-CoA. (2S,3S)-3-Hydroxy-2-methylbutanoyl-CoA + NAD+ <=> 2-Methylacetoacetyl-CoA + NADH + H+ (R04203, EC 1.1.1.35). Catalysed by 3-hydroxyacyl-CoA dehydrogenase / enoyl-CoA hydratase / 3-hydroxybutyryl-CoA epimerase: CVE23_15005; 3-hydroxyacyl-CoA dehydrogenase / enoyl-CoA hydratase / 3-hydroxybutyryl-CoA epimerase / enoyl-CoA isomerase: CVE23_01060.
  2-Methylacetoacetyl-CoA => Propanoyl-CoA + Acetyl-CoA. Propanoyl-CoA + Acetyl-CoA <=> CoA + 2-Methylacetoacetyl-CoA (R00927, EC 2.3.1.16). Catalysed by acetyl-CoA acyltransferase: CVE23_01055, CVE23_15010.
  Acetyl-CoA <=> Acetoacetyl-CoA. 2 Acetyl-CoA <=> CoA + Acetoacetyl-CoA (R00238, EC 2.3.1.16). Catalysed by acetyl-CoA acyltransferase: CVE23_01055, CVE23_15010.
  2-Methylprop-2-enoyl-CoA => (S)-3-Hydroxyisobutyryl-CoA. 2-Methylprop-2-enoyl-CoA + H2O <=> (S)-3-Hydroxyisobutyryl-CoA (R04224, EC 4.2.1.17). Catalysed by 3-hydroxyacyl-CoA dehydrogenase / enoyl-CoA hydratase / 3-hydroxybutyryl-CoA epimerase: CVE23_15005; 3-hydroxyacyl-CoA dehydrogenase / enoyl-CoA hydratase / 3-hydroxybutyryl-CoA epimerase / enoyl-CoA isomerase: CVE23_01060.
  3-Methylcrotonyl-CoA <=> 3-Hydroxyisovaleryl-CoA. 3-Hydroxyisovaleryl-CoA <=> 3-Methylcrotonyl-CoA + H2O (R04137, EC 4.2.1.17). Catalysed by 3-hydroxyacyl-CoA dehydrogenase / enoyl-CoA hydratase / 3-hydroxybutyryl-CoA epimerase: CVE23_15005; 3-hydroxyacyl-CoA dehydrogenase / enoyl-CoA hydratase / 3-hydroxybutyryl-CoA epimerase / enoyl-CoA isomerase: CVE23_01060.
  L-Valine <=> 3-Methyl-2-oxobutanoic acid. L-Valine + 2-Oxoglutarate <=> 3-Methyl-2-oxobutanoic acid + L-Glutamate (R01214, EC 2.6.1.42). Catalysed by branched-chain amino acid aminotransferase: CVE23_12365, CVE23_21115.
  2-Methyl-3-oxopropanoate => Propanoyl-CoA. 2-Methyl-3-oxopropanoate + CoA + NAD+ <=> Propanoyl-CoA + CO2 + NADH + H+ (R00922, EC 1.2.1.27). Catalysed by malonate-semialdehyde dehydrogenase (acetylating) / methylmalonate-semialdehyde dehydrogenase: mmsA (CVE23_04225).
  L-Isoleucine <=> (S)-3-Methyl-2-oxopentanoic acid. L-Isoleucine + 2-Oxoglutarate <=> (S)-3-Methyl-2-oxopentanoic acid + L-Glutamate (R02199, EC 2.6.1.42). Catalysed by branched-chain amino acid aminotransferase: CVE23_12365, CVE23_21115.

Compounds on the reference map, across all species
Acetyl-CoA; Thiamin diphosphate; Succinyl-CoA; Propanoyl-CoA; L-Leucine; 3-Methyl-2-oxobutanoic acid; Acetoacetate; L-Valine; 4-Methyl-2-oxopentanoate; Acetoacetyl-CoA; 2-Methyl-3-oxopropanoate; (S)-3-Hydroxy-3-methylglutaryl-CoA; L-Isoleucine; 2-Methylpropanoyl-CoA; (S)-3-Methyl-2-oxopentanoic acid; (S)-Methylmalonyl-CoA; (R)-3-Amino-2-methylpropanoate; (R)-Methylmalonyl-CoA; Methylmalonate; 3-Methylbutanoyl-CoA; 3-Methylcrotonyl-CoA; 3-Methylglutaconyl-CoA; L-3-Aminoisobutanoate; 2-Methylacetoacetyl-CoA; 2-Methylbut-2-enoyl-CoA; 2-Methylprop-2-enoyl-CoA; (2S,3S)-3-Hydroxy-2-methylbutanoyl-CoA; Branched chain fatty acid; 3-Hydroxyisovaleryl-CoA; (S)-3-Hydroxyisobutyryl-CoA; (S)-3-Hydroxyisobutyrate; (S)-Methylmalonate semialdehyde; Enzyme N6-(lipoyl)lysine; Enzyme N6-(dihydrolipoyl)lysine; 3-Methyl-1-hydroxybutyl-ThPP; [Dihydrolipoyllysine-residue (2-methylpropanoyl)transferase] S-(3-methylbutanoyl)dihydrolipoyllysine; 2-Methyl-1-hydroxypropyl-ThPP; [Dihydrolipoyllysine-residue (2-methylpropanoyl)transferase] S-(2-methylpropanoyl)dihydrolipoyllysine; 2-Methyl-1-hydroxybutyl-ThPP; [Dihydrolipoyllysine-residue (2-methylpropanoyl)transferase] S-(2-methylbutanoyl)dihydrolipoyllysine; (S)-2-Methylbutanoyl-CoA; 3-Hydroxyisovalerate

Related pathways
  Citrate cycle (TCA cycle); Pyrimidine metabolism; Valine, leucine and isoleucine biosynthesis; Propanoate metabolism; Terpenoid backbone biosynthesis
